A KEGG organism pathway
Organism: Actinidia eriantha (wild kiwifruit) (Eukaryotes > Plants > Eudicots > Actinidiaceae)
Projected from a reference pathway through KEGG orthologs, so not all of it need apply to this organism.

Genes:
130785881: uncharacterized protein LOC130785881 [K01190; EC 3.2.1.23]
130754844: probable alpha-mannosidase At5g13980 [K01191; EC 3.2.1.24]
130759261: alpha-mannosidase isoform X1 [K01191; EC 3.2.1.24]
130768181: alpha-mannosidase At3g26720 [K01191; EC 3.2.1.24]
FUC1 (130769937): alpha-L-fucosidase 1 [K01206; EC 3.2.1.51]
ENGASE85A (130775273): cytosolic endo-beta-N-acetylglucosaminidase 1 [K01227; EC 3.2.1.96]
130763766: probable isoaspartyl peptidase/L-asparaginase 3 isoform X1 [K01444; EC 3.5.1.26]
HEXO3 (130753419): beta-hexosaminidase 3 isoform X1 [K12373; EC 3.2.1.52]
130764498: beta-hexosaminidase 1-like [K12373; EC 3.2.1.52]
130773559: beta-hexosaminidase 1-like [K12373; EC 3.2.1.52]
130782193: LOW QUALITY PROTEIN: beta-hexosaminidase 2-like [K12373; EC 3.2.1.52]
130794708: beta-hexosaminidase 2-like [K12373; EC 3.2.1.52]
FUC95A (130754686): alpha-L-fucosidase 2 [K15923; EC 3.2.1.51]
130755643: uncharacterized protein LOC130755643 [K17108; EC 3.2.1.45]
130772453: uncharacterized protein LOC130772453 [K17108; EC 3.2.1.45]
130783739: uncharacterized protein LOC130783739 isoform X1 [K17108; EC 3.2.1.45]
130785634: uncharacterized protein LOC130785634 isoform X1 [K17108; EC 3.2.1.45]

This pathway is Other glycan degradation - Actinidia eriantha (wild kiwifruit).
KEGG pathway aew00511
Class: Metabolism > Glycan biosynthesis and metabolism
